L-isoleucine degradation I

Organism: Ruegeria pomeroyi DSS-3
Source: RPOM246200Cyc 24.0 (computationally predicted pathway/genome database)

Identifier: ILEUDEG-PWY
Pathway class: L-isoleucine Degradation
Linked pathways: propanoyl-CoA -> propanoyl CoA degradation I
Evidence: computational

Reaction steps:
1. L-isoleucine + 2-oxoglutarate <=> L-glutamate + (3S)-3-methyl-2-oxopentanoate (EC 2.6.1.42; BRANCHED-CHAINAMINOTRANSFERILEU-RXN)
   enzyme: branched-chain amino acid aminotransferase, encoded by SPO_RS01290
2. (3S)-3-methyl-2-oxopentanoate + NAD+ + coenzyme A <=> 2-methylbutanoyl-CoA + NADH + CO2 (EC 1.2.1; 2KETO-3METHYLVALERATE-RXN)
   enzyme: 3-methyl-2-oxopentanoate dehydrogenase, encoded by SPO_RS01730; evidence: computational, PMID 15189570
3. 2-methylbutanoyl-CoA + an oxidized electron-transfer flavoprotein + H+ => (E)-2-methylcrotonoyl-CoA + a reduced electron-transfer flavoprotein (EC 1.3.8.5; 2-METHYLACYL-COA-DEHYDROGENASE-RXN)
   enzyme: S-2-methylbutryl-CoA:FAD oxidoreductase, encoded by SPO_RS03910; evidence: computational, PMID 15189570
4. (E)-2-methylcrotonoyl-CoA + H2O => (2S,3S)-3-hydroxy-2-methylbutanoyl-CoA (EC 4.2.1.17; TIGLYLCOA-HYDROXY-RXN)
   enzyme: enoyl-CoA hydratase, encoded by SPO_RS00755, SPO_RS14155, SPO_RS15335, SPO_RS10005, SPO_RS03365, SPO_RS18480, SPO_RS03920, SPO_RS21880
   enzyme: 2-(1,2-epoxy-1,2-dihydrophenyl)acetyl-CoA isomerase, encoded by SPO_RS03735
   enzyme: benzoyl-CoA-dihydrodiol lyase, encoded by SPO_RS18770
5. NAD+ + (2S,3S)-3-hydroxy-2-methylbutanoyl-CoA => H+ + NADH + 2-methylacetoacetyl-CoA (EC 1.1.1.178; 1.1.1.178-RXN)
   enzyme: 2-methylacetoacetyl-coenzyme A reductase, encoded by SPO_RS01655; evidence: computational, PMID 15189570
6. 2-methylacetoacetyl-CoA + coenzyme A <=> propanoyl-CoA + acetyl-CoA (EC 2.3.1.9; METHYLACETOACETYLCOATHIOL-RXN)
   enzyme: acetyl-CoA acetyltransferase, encoded by SPO_RS03825, SPO_RS05100, SPO_RS07380, SPO_RS01660, SPO_RS14800, SPO_RS17255, SPO_RS21980, SPO_RS03900

Genes (22): SPO_RS01290, SPO_RS01730, SPO_RS03910, SPO_RS00755, SPO_RS14155, SPO_RS15335, SPO_RS10005, SPO_RS03365, SPO_RS18480, SPO_RS03735, SPO_RS18770, SPO_RS03920, SPO_RS21880, SPO_RS01655, SPO_RS03825, SPO_RS05100, SPO_RS07380, SPO_RS01660, SPO_RS14800, SPO_RS17255, SPO_RS21980, SPO_RS03900
